Regulon: Sevir.9G396100 targets
Species: Setaria viridis
Database: PlantRegMap
Method: promoter scan with the factor's binding motif, no further support

Genes with the motif in their promoter (571):
Sevir.1G040600, Sevir.1G045600, Sevir.1G061100, Sevir.1G061300, Sevir.1G068200, Sevir.1G095000, Sevir.1G095400, Sevir.1G121600, Sevir.1G145200, Sevir.1G151100, Sevir.1G160300, Sevir.1G163100, Sevir.1G172100, Sevir.1G176600, Sevir.1G183600, Sevir.1G185800, Sevir.1G189200, Sevir.1G203000, Sevir.1G205600, Sevir.1G217800, Sevir.1G219000, Sevir.1G229700, Sevir.1G238900, Sevir.1G253000, Sevir.1G253800,
Sevir.1G254000, Sevir.1G260800, Sevir.1G273000, Sevir.1G290300, Sevir.1G304100, Sevir.1G309100, Sevir.1G312600, Sevir.1G318200, Sevir.1G322700, Sevir.1G328700, Sevir.1G356900, Sevir.1G358000, Sevir.1G378300, Sevir.2G005300, Sevir.2G008200, Sevir.2G008900, Sevir.2G016400, Sevir.2G024600, Sevir.2G024700, Sevir.2G027400, Sevir.2G041600, Sevir.2G044600, Sevir.2G050500, Sevir.2G051400, Sevir.2G057800,
Sevir.2G057900, Sevir.2G064000, Sevir.2G064600, Sevir.2G068600, Sevir.2G089800, Sevir.2G091300, Sevir.2G096200, Sevir.2G100000, Sevir.2G112300, Sevir.2G116400, Sevir.2G137100, Sevir.2G170900, Sevir.2G173700, Sevir.2G185400, Sevir.2G186000, Sevir.2G205300, Sevir.2G215900, Sevir.2G219400, Sevir.2G219900, Sevir.2G220000, Sevir.2G230800, Sevir.2G234600, Sevir.2G235900, Sevir.2G248200, Sevir.2G252000,
Sevir.2G258000, Sevir.2G260400, Sevir.2G260800, Sevir.2G262500, Sevir.2G262900, Sevir.2G266300, Sevir.2G266400, Sevir.2G278600, Sevir.2G278900, Sevir.2G293400, Sevir.2G300500, Sevir.2G315500, Sevir.2G315700, Sevir.2G328300, Sevir.2G328500, Sevir.2G333000, Sevir.2G342700, Sevir.2G344000, Sevir.2G345400, Sevir.2G347400, Sevir.2G360600, Sevir.2G371200, Sevir.2G373500, Sevir.2G379700, Sevir.2G381600,
Sevir.2G390800, Sevir.2G392800, Sevir.2G405200, Sevir.2G406900, Sevir.2G409200, Sevir.2G411000, Sevir.2G424100, Sevir.2G437300, Sevir.2G439600, Sevir.2G439700, Sevir.2G444800, Sevir.2G449900, Sevir.2G456100, Sevir.3G002900, Sevir.3G003300, Sevir.3G017500, Sevir.3G021600, Sevir.3G031700, Sevir.3G037500, Sevir.3G038300, Sevir.3G038600, Sevir.3G043300, Sevir.3G043400, Sevir.3G051100, Sevir.3G057400,
Sevir.3G062200, Sevir.3G082000, Sevir.3G096200, Sevir.3G096300, Sevir.3G107100, Sevir.3G117900, Sevir.3G124700, Sevir.3G170900, Sevir.3G175500, Sevir.3G179500, Sevir.3G179600, Sevir.3G180700, Sevir.3G184700, Sevir.3G186800, Sevir.3G187300, Sevir.3G189000, Sevir.3G193200, Sevir.3G217900, Sevir.3G221500, Sevir.3G223200, Sevir.3G224000, Sevir.3G226500, Sevir.3G229200, Sevir.3G234600, Sevir.3G238400,
Sevir.3G243900, Sevir.3G248400, Sevir.3G249300, Sevir.3G251800, Sevir.3G257500, Sevir.3G274300, Sevir.3G283100, Sevir.3G297300, Sevir.3G298500, Sevir.3G324300, Sevir.3G332000, Sevir.3G338600, Sevir.3G339800, Sevir.3G345000, Sevir.3G346100, Sevir.3G359700, Sevir.3G361500, Sevir.3G363500, Sevir.3G364700, Sevir.3G367700, Sevir.3G368300, Sevir.3G375300, Sevir.3G375500, Sevir.3G383100, Sevir.3G388600,
Sevir.3G395200, Sevir.3G395300, Sevir.3G397100, Sevir.3G403600, Sevir.3G420200, Sevir.3G421800, Sevir.3G425900, Sevir.3G426200, Sevir.4G003200, Sevir.4G004500, Sevir.4G013100, Sevir.4G031300, Sevir.4G037300, Sevir.4G042800, Sevir.4G046100, Sevir.4G050700, Sevir.4G050800, Sevir.4G054200, Sevir.4G064200, Sevir.4G075900, Sevir.4G099700, Sevir.4G100000, Sevir.4G101100, Sevir.4G107600, Sevir.4G110100,
Sevir.4G115000, Sevir.4G123100, Sevir.4G131500, Sevir.4G132400, Sevir.4G133400, Sevir.4G138000, Sevir.4G143200, Sevir.4G145600, Sevir.4G151400, Sevir.4G156600, Sevir.4G162600, Sevir.4G168500, Sevir.4G171500, Sevir.4G175000, Sevir.4G178000, Sevir.4G179800, Sevir.4G186200, Sevir.4G196900, Sevir.4G197900, Sevir.4G199500, Sevir.4G200900, Sevir.4G203000, Sevir.4G214200, Sevir.4G217200, Sevir.4G221900,
Sevir.4G225600, Sevir.4G226800, Sevir.4G235000, Sevir.4G239100, Sevir.4G249900, Sevir.4G250400, Sevir.4G251300, Sevir.4G252600, Sevir.4G254900, Sevir.4G261700, Sevir.4G282400, Sevir.4G283700, Sevir.4G287900, Sevir.4G289800, Sevir.4G295400, Sevir.5G020400, Sevir.5G027000, Sevir.5G046100, Sevir.5G048100, Sevir.5G051900, Sevir.5G073300, Sevir.5G080300, Sevir.5G080400, Sevir.5G081700, Sevir.5G091000,
Sevir.5G102100, Sevir.5G105100, Sevir.5G107600, Sevir.5G112300, Sevir.5G115300, Sevir.5G116200, Sevir.5G116300, Sevir.5G116700, Sevir.5G124000, Sevir.5G125400, Sevir.5G129200, Sevir.5G133500, Sevir.5G139300, Sevir.5G145600, Sevir.5G153100, Sevir.5G154600, Sevir.5G155900, Sevir.5G156600, Sevir.5G167300, Sevir.5G169800, Sevir.5G171200, Sevir.5G175200, Sevir.5G186500, Sevir.5G188500, Sevir.5G195100,
Sevir.5G209000, Sevir.5G211700, Sevir.5G212400, Sevir.5G212500, Sevir.5G212800, Sevir.5G214600, Sevir.5G218100, Sevir.5G218200, Sevir.5G226700, Sevir.5G238300, Sevir.5G245700, Sevir.5G247600, Sevir.5G249300, Sevir.5G250400, Sevir.5G252400, Sevir.5G255000, Sevir.5G262400, Sevir.5G263500, Sevir.5G271900, Sevir.5G282800, Sevir.5G284200, Sevir.5G294300, Sevir.5G306000, Sevir.5G318400, Sevir.5G318500,
Sevir.5G322900, Sevir.5G323600, Sevir.5G331000, Sevir.5G346300, Sevir.5G352600, Sevir.5G359900, Sevir.5G361100, Sevir.5G369700, Sevir.5G384700, Sevir.5G384800, Sevir.5G386100, Sevir.5G386200, Sevir.5G393600, Sevir.5G395000, Sevir.5G398400, Sevir.5G398800, Sevir.5G411300, Sevir.5G413900, Sevir.5G414800, Sevir.5G427900, Sevir.5G444400, Sevir.5G447800, Sevir.5G450500, Sevir.5G453100, Sevir.5G454000,
Sevir.5G459100, Sevir.5G470300, Sevir.5G473900, Sevir.6G019400, Sevir.6G025000, Sevir.6G026300, Sevir.6G041000, Sevir.6G044600, Sevir.6G051700, Sevir.6G054700, Sevir.6G062100, Sevir.6G066700, Sevir.6G070100, Sevir.6G070700, Sevir.6G077500, Sevir.6G083900, Sevir.6G084000, Sevir.6G094600, Sevir.6G124700, Sevir.6G126300, Sevir.6G129800, Sevir.6G131000, Sevir.6G137500, Sevir.6G138400, Sevir.6G144400,
Sevir.6G144500, Sevir.6G149600, Sevir.6G151500, Sevir.6G152600, Sevir.6G153100, Sevir.6G153300, Sevir.6G153400, Sevir.6G154600, Sevir.6G154700, Sevir.6G155000, Sevir.6G160300, Sevir.6G170400, Sevir.6G170500, Sevir.6G174100, Sevir.6G177700, Sevir.6G177800, Sevir.6G197700, Sevir.6G199300, Sevir.6G203700, Sevir.6G208200, Sevir.6G208600, Sevir.6G209700, Sevir.6G221500, Sevir.6G221900, Sevir.6G225700,
Sevir.6G242300, Sevir.6G247700, Sevir.6G250800, Sevir.6G252500, Sevir.6G252900, Sevir.6G254500, Sevir.6G255100, Sevir.7G007100, Sevir.7G012000, Sevir.7G018100, Sevir.7G020100, Sevir.7G029400, Sevir.7G033300, Sevir.7G059400, Sevir.7G076900, Sevir.7G102800, Sevir.7G116500, Sevir.7G120200, Sevir.7G139900, Sevir.7G153500, Sevir.7G161900, Sevir.7G163200, Sevir.7G169800, Sevir.7G171700, Sevir.7G179900,
Sevir.7G192100, Sevir.7G204800, Sevir.7G205600, Sevir.7G206100, Sevir.7G224900, Sevir.7G225600, Sevir.7G230000, Sevir.7G230900, Sevir.7G250600, Sevir.7G256300, Sevir.7G256400, Sevir.7G278300, Sevir.7G279500, Sevir.7G279600, Sevir.7G295100, Sevir.7G304800, Sevir.7G306000, Sevir.7G307800, Sevir.7G310300, Sevir.7G316100, Sevir.7G323100, Sevir.7G324800, Sevir.7G330400, Sevir.7G334500, Sevir.7G339500,
Sevir.8G012900, Sevir.8G017900, Sevir.8G021800, Sevir.8G024100, Sevir.8G025200, Sevir.8G027500, Sevir.8G030000, Sevir.8G032900, Sevir.8G037300, Sevir.8G047700, Sevir.8G059600, Sevir.8G064300, Sevir.8G065200, Sevir.8G066800, Sevir.8G069500, Sevir.8G075600, Sevir.8G086900, Sevir.8G089400, Sevir.8G094200, Sevir.8G107600, Sevir.8G115300, Sevir.8G118000, Sevir.8G120800, Sevir.8G124700, Sevir.8G135400,
Sevir.8G146400, Sevir.8G150500, Sevir.8G151400, Sevir.8G152700, Sevir.8G159600, Sevir.8G170100, Sevir.8G176700, Sevir.8G183100, Sevir.8G187200, Sevir.8G191600, Sevir.8G202500, Sevir.8G205800, Sevir.8G214200, Sevir.8G223600, Sevir.8G227100, Sevir.8G239200, Sevir.8G239600, Sevir.8G240900, Sevir.8G243100, Sevir.8G243200, Sevir.8G244900, Sevir.8G246000, Sevir.8G251700, Sevir.8G252000, Sevir.8G252100,
Sevir.8G258500, Sevir.8G260800, Sevir.8G260900, Sevir.8G261100, Sevir.8G262000, Sevir.9G002900, Sevir.9G014500, Sevir.9G023400, Sevir.9G032800, Sevir.9G033300, Sevir.9G047200, Sevir.9G047500, Sevir.9G050600, Sevir.9G052800, Sevir.9G055700, Sevir.9G063000, Sevir.9G063900, Sevir.9G066000, Sevir.9G086200, Sevir.9G106900, Sevir.9G120700, Sevir.9G129200, Sevir.9G135700, Sevir.9G138700, Sevir.9G140300,
Sevir.9G154700, Sevir.9G155500, Sevir.9G158700, Sevir.9G160900, Sevir.9G164700, Sevir.9G164800, Sevir.9G172100, Sevir.9G179500, Sevir.9G179600, Sevir.9G188200, Sevir.9G200400, Sevir.9G212800, Sevir.9G220800, Sevir.9G226300, Sevir.9G230200, Sevir.9G230300, Sevir.9G244400, Sevir.9G251500, Sevir.9G260300, Sevir.9G265700, Sevir.9G269000, Sevir.9G278000, Sevir.9G279300, Sevir.9G286500, Sevir.9G295800,
Sevir.9G300900, Sevir.9G302200, Sevir.9G322800, Sevir.9G327400, Sevir.9G336300, Sevir.9G336900, Sevir.9G337300, Sevir.9G347500, Sevir.9G352000, Sevir.9G352600, Sevir.9G363100, Sevir.9G367800, Sevir.9G369200, Sevir.9G374600, Sevir.9G381200, Sevir.9G390200, Sevir.9G404100, Sevir.9G411500, Sevir.9G415900, Sevir.9G422100, Sevir.9G427900, Sevir.9G435800, Sevir.9G446100, Sevir.9G451900, Sevir.9G462100,
Sevir.9G462200, Sevir.9G470700, Sevir.9G477400, Sevir.9G477600, Sevir.9G479800, Sevir.9G481200, Sevir.9G517300, Sevir.9G521600, Sevir.9G522200, Sevir.9G522900, Sevir.9G525400, Sevir.9G526800, Sevir.9G535500, Sevir.9G541100, Sevir.9G545800, Sevir.9G552000, Sevir.9G561700, Sevir.J000300, Sevir.J009300, Sevir.J010300, Sevir.J014200
